Organism: Aspergillus violaceofuscus CBS 115571. Proteins placed by automatic annotation (unreviewed entries).

Member: molybdopterin synthase sulfurtransferase (EC 2.8.1.11); molybdopterin-synthase adenylyltransferase (EC 2.7.7.80). Genes: uba4 (BO99DRAFT_176977, A0A2V5H248)
  [molybdopterin-synthase sulfur-carrier protein]-C-terminal Gly-Gly-AMP + S-sulfanyl-L-cysteinyl-[cysteine desulfurase] + AH2 = [molybdopterin-synthase sulfur-carrier protein]-C-terminal-Gly-aminoethanethioate + L-cysteinyl-[cysteine desulfurase] + A + AMP + 2 H(+) [RHEA:48612]
  [molybdopterin-synthase sulfur-carrier protein]-C-terminal Gly-Gly + ATP + H(+) = [molybdopterin-synthase sulfur-carrier protein]-C-terminal Gly-Gly-AMP + diphosphate [RHEA:43616]
Member: tRNA carboxymethyluridine synthase (EC 2.3.1.311). Genes: BO99DRAFT_32741 (A0A2V5HJM0)
  uridine(34) in tRNA + acetyl-CoA + S-adenosyl-L-methionine + H2O = 5-(carboxymethyl)uridine(34) in tRNA + 5'-deoxyadenosine + L-methionine + CoA + 2 H(+) [RHEA:61020]
Other members. Genes: NCS2 (BO99DRAFT_483933, A0A2V5H401), BO99DRAFT_429016 (A0A2V5HG08), NCS6 (BO99DRAFT_398083, A0A2V5HJM3), BO99DRAFT_444902 (A0A2V5IBW2), BO99DRAFT_382907 (A0A2V5IKP5), BO99DRAFT_44555 (A0A2V5IQF0), BO99DRAFT_399751 (A0A2V5IRT4)

Pathway: 5-methoxycarbonylmethyl-2-thiouridine-tRNA biosynthesis (trna modification) in Aspergillus violaceofuscus CBS 115571.
